# NCAN
Organism: Ovis aries

Receptors in cell-cell communication lists:
1. CNTN2: listed by ConnectomeDB2025; inferred from the human pair; PMID 8663515
2. L1CAM: listed by ConnectomeDB2025; inferred from the human pair; PMID 10934197
3. NCAM1: listed by ConnectomeDB2025; inferred from the human pair; PMID 29670169, 7513709
4. NRCAM: listed by ConnectomeDB2025; inferred from the human pair; PMID 7513709